Organism: Picrophilus oshimae DSM 9789 DSM 9790, genome GCF_000008265.1 (Thermoplasmatota); 12 of 46 orthologous groups of one pathway present.

- Csm5, CRISPR-Cas system type III CSM-effector complex subunit Csm5, RAMP superfamily Cas7 group (COG1332): PTO_RS00245 (WP_011176851.1, 374 aa)
- Csm3, CRISPR-Cas system type III CSM-effector complex subunit Csm3, RAMP superfamily Cas7 group (COG1337): PTO_RS00255 (WP_153274083.1, 221 aa)
- Cas2, CRISPR/Cas system-associated endoribonuclease Cas2 (COG1343): PTO_RS00005 (WP_011176803.1, 87 aa), PTO_RS00235 (WP_011176849.1, 86 aa)
- Cas10, CRISPR/Cas system-associated protein Cas10, large subunit of type III CRISPR-Cas systems, contains HD superfamily nuclease domain (COG1353): PTO_RS00265 (WP_011176854.1, 768 aa)
- Csm2, CRISPR-Cas system type III CSM-effector complex small subunit Csm2 (COG1421): PTO_RS00260 (WP_048059395.1, 142 aa)
- Cas4, CRISPR/Cas system-associated exonuclease Cas4, RecB family (COG1468): PTO_RS00015 (WP_011176805.1, 169 aa)
- Csx1, CRISPR/Cas system-associated protein Csx1, contains CARF domain (COG1517): PTO_RS00285 (WP_192805724.1, 416 aa), PTO_RS00290 (WP_011176859.1, 431 aa)
- Cas1, CRISPR-Cas system-associated integrase Cas1 (COG1518): PTO_RS00010 (WP_011176804.1, 318 aa), PTO_RS00240 (WP_011176850.1, 320 aa)
- Csm4, CRISPR-Cas system type III CSM-effector complex subunit Csm4, RAMP superfamily Cas5 group (COG1567): PTO_RS00250 (WP_011176852.1, 303 aa)
- Cas6, CRISPR/Cas system endoribonuclease Cas6, RAMP superfamily (COG1583): PTO_RS00040 (WP_011176810.1, 233 aa), PTO_RS00270 (WP_011176855.1, 240 aa), PTO_RS03970 (WP_011177554.1, 229 aa)
- Csa3, CRISPR-associated protein Csa3, CARF domain (COG3415): PTO_RS04525 (WP_011177656.1, 104 aa), PTO_RS05365 (WP_011177818.1, 157 aa), PTO_RS05530 (WP_011177850.1, 134 aa)
- Csc2gr7, CRISPR-Cas system type I-D effector complex subunit Csc2, RAMP superfamily Cas7 group (COG5948): PTO_RS00030 (WP_011176808.1, 310 aa)
Not found in this genome: Cas3 (COG1203), Cmr4 (COG1336), Cmr1 (COG1367), Cmr6 (COG1604), Cas5 (COG1688), Cmr3 (COG1769), Cas7 (COG1857), Cas3 (COG2254), Cmr5 (COG3337), Cas9 (COG3513), Cas7 (COG3649), Csm6 (COG4006), Cas4 (COG4343), Cas6a (COG5551), Cas10d (COG5930), Cas12a (COG5931), Cas3f (COG5932), Cas5f (COG5933), Cas6e (COG5934), Cas6f (COG5935), Cas7f (COG5936), Cas8a4 (COG5937), Cas8b1 (COG5938), Cas8b2 (COG5939), Cas8b3 (COG5940), Cas8c (COG5941), Cas8e (COG5942), Cas8f (COG5943), Cas8g1 (COG5944), Csb1gr7 (COG5945), Csb5gr5 (COG5946), Csc1gr5 (COG5947), Cse2gr11 (COG5949), Csx10gr5 (COG5950)

Pathway or system: CRISPR-Cas system.
